D-glycero-D-manno-heptose 7-phosphate biosynthesis in Arcticibacter pallidicorallinus

Class: Carbohydrate biosynthesis. Proteins placed by automatic annotation (unreviewed entries).

Sub-pathway: D-glycero-alpha-D-manno-heptose 7-phosphate and D-glycero-beta-D-manno-heptose 7-phosphate from sedoheptulose 7-phosphate
Step 1 of 1: D-sedoheptulose-7-phosphate isomerase (EC 5.3.1.28). Genes: gmhA (B0I27_103194, A0A2T0U737)
  2 D-sedoheptulose 7-phosphate = D-glycero-alpha-D-manno-heptose 7-phosphate + D-glycero-beta-D-manno-heptose 7-phosphate [RHEA:27489]
